# Homologous recombination - Campylobacter hepaticus
KEGG pathway chw03440
Organism: Campylobacter hepaticus (Prokaryotes > Bacteria > Campylobacterota > Campylobacter)
The steps and any description are KEGG's general ones. This genome's genes are matched to them by orthology.
Only part of this genome's gene assignments is listed here.
Class: Genetic Information Processing > Replication and repair

Homologous recombination (HR) is essential for the accurate repair of DNA double-strand breaks (DSBs), potentially lethal lesions. HR takes place in the late S-G2 phase of the cell cycle and involves the generation of a single-stranded region of DNA, followed by strand invasion, formation of a Holliday junction, DNA synthesis using the intact strand as a template, branch migration and resolution. It is investigated that RecA/Rad51 family proteins play a central role. The breast cancer susceptibility protein Brca2 and the RecQ helicase BLM (Bloom syndrome mutated) are tumor suppressors that maintain genome integrity, at least in part, through HR.

Genes:
- ruvC (A2J15_005965): crossover junction endodeoxyribonuclease RuvC [K01159; EC 3.1.21.10]
- A2J15_006500: DNA primase [K02316; EC 2.7.7.101]
- A2J15_003700: DNA polymerase III subunit delta' [K02341; EC 2.7.7.7]
- ruvA (A2J15_002765): holliday junction DNA helicase RuvA [K03550]
- ruvB (A2J15_004595): holliday junction DNA helicase RuvB [K03551; EC 5.6.2.4]
- recA (A2J15_006250): recombination protein RecA [K03553]
- recG (A2J15_000250): ATP-dependent DNA helicase RecG [K03655; EC 5.6.2.4]
- A2J15_001480: ATP-dependent helicase [K03657; EC 5.6.2.4]
- recR (A2J15_000705): recombination protein RecR [K06187]
- recJ (A2J15_005845): single-stranded-DNA-specific exonuclease [K07462; EC 3.1.-.-]
